Entner-Doudoroff pathway in Granulicatella adiacens FDAARGOS 1477

Genome GCF_019931005.1 (Bacilli); 1 of 1 orthologous groups present.

- Eda, 2-keto-3-deoxy-6-phosphogluconate aldolase (COG0800; EC 4.1.2.14): K8O88_RS08815 (WP_039848813.1, 209 aa), K8O88_RS08850 (WP_005605755.1, 209 aa)
  2-dehydro-3-deoxy-6-phospho-D-gluconate = D-glyceraldehyde 3-phosphate + pyruvate
